Organism: Ruegeria halocynthiae. Proteins placed by automatic annotation (unreviewed entries).

Member: glycine hydroxymethyltransferase (EC 2.1.2.1); D-alanine 2-hydroxymethyltransferase (EC 2.1.2.7). Genes: glyA (SAMN05444358_1011314, A0A1H2V072), glyA (SAMN05444358_1026, A0A1H2XNF2), glyA (SAMN05444358_11225, A0A1H3ERC5)
  (6R)-5,10-methylene-5,6,7,8-tetrahydrofolate + glycine + H2O = (6S)-5,6,7,8-tetrahydrofolate + L-serine [RHEA:15481]
  (6R)-5,10-methylene-5,6,7,8-tetrahydrofolate + D-alanine + H2O = 2-methylserine + (6S)-5,6,7,8-tetrahydrofolate [RHEA:10064]
Member: methylenetetrahydrofolate reductase (NADH) (EC 1.5.1.54); methylenetetrahydrofolate reductase [NAD(P)H] (EC 1.5.1.20). Genes: SAMN05444358_1011497 (A0A1H2VJ27), SAMN05444358_10534 (A0A1H3B3B5)
  (6S)-5-methyl-5,6,7,8-tetrahydrofolate + NAD(+) = (6R)-5,10-methylene-5,6,7,8-tetrahydrofolate + NADH + H(+) [RHEA:19821]
Member: formate--tetrahydrofolate ligase (EC 6.3.4.3). Genes: fhs (SAMN05444358_1311, A0A1H3G6M5)
  (6S)-5,6,7,8-tetrahydrofolate + formate + ATP = (6R)-10-formyltetrahydrofolate + ADP + phosphate [RHEA:20221]
Member: methenyltetrahydrofolate cyclohydrolase (EC 3.5.4.9); methylenetetrahydrofolate dehydrogenase (NADP(+)) (EC 1.5.1.5). Genes: folD (SAMN05444358_1012, A0A1H2R007), folD (SAMN05444358_1122, A0A1H3EPM9)
  (6R)-5,10-methenyltetrahydrofolate + H2O = (6R)-10-formyltetrahydrofolate + H(+) [RHEA:23700]
  (6R)-5,10-methylene-5,6,7,8-tetrahydrofolate + NADP(+) = (6R)-5,10-methenyltetrahydrofolate + NADPH [RHEA:22812]

Pathway: tetrahydrofolate interconversion (one-carbon metabolism) in Ruegeria halocynthiae.
